# Nitrogen metabolism - Bipolaris oryzae
KEGG pathway bor00910
Organism: Bipolaris oryzae (Eukaryotes > Fungi > Ascomycetes > Dothideomycetes)
Projected from a reference pathway through KEGG orthologs, so not all of it need apply to this organism.
Class: Metabolism > Energy metabolism

The biological process of the nitrogen cycle is a complex interplay among different microorganisms catalyzing different reactions, where nitrogen is found in various oxidation states ranging from +5 in nitrate to -3 in ammonia. The core nitrogen cycle involves four reduction pathways and two oxidation pathways. Nitrogen fixation is the process of reducing atmospheric molecular nitrogen to ammonia, a biologically useful reduced form incorporated into amino acids and other vital compounds. The ability of fixing atmospheric nitrogen by the nitrogenase enzyme complex is present in restricted prokaryotes (diazotrophs). The other reduction pathways are assimilatory nitrate reduction and dissimilatory nitrate reduction both for conversion to ammonia, and denitrification. Denitrification is a respiration in which nitrate or nitrite is reduced as a terminal electron acceptor under low oxygen or anoxic conditions, producing gaseous nitrogen compounds (N2, NO and N2O) to the atmosphere. The two oxidation pathways are nitrification and anaerobic ammonium oxidation (anammox). Nitrification is the oxidation of ammonia (NH3) with oxygen into nitrite followed by the oxidation of nitrite into nitrate. The first step is performed by ammonia-oxidizing microorganisms (e.g., Nitrosomonas and Nitrosococcus) and the second step by nitrite-oxidizing microorganisms (e.g., Nitrobacter). Anammox is a biochemical process of oxidizing ammonium (NH4+) into dinitrogen gas (N2) using nitrite as an electron acceptor. It occurs in the anammoxosome, a membrane bound compartment inside the cytoplasm, of anammox bacteria (e.g., Planctomycetes).

Assimilatory nitrate reduction, nitrate => ammonia (module M00531, complete in this genome)
Step 1: Nitrate => Nitrite. Nitrite + NAD+ + H2O <=> Nitrate + NADH + H+ (R00794, EC 1.7.1.1, 1.7.1.2). Catalysed by nitrate reductase (NAD(P)H): COCMIDRAFT_27058. Alternatively: Nitrite + NADP+ + H2O <=> Nitrate + NADPH + H+ (R00796, EC 1.7.1.2, 1.7.1.3). Catalysed by nitrate reductase (NAD(P)H): COCMIDRAFT_27058.
Step 2: Nitrite => Ammonia. Ammonia + 3 NAD+ + 2 H2O <=> Nitrite + 3 NADH + 3 H+ (R00787, EC 1.7.1.4). Catalysed by nitrite reductase (NAD(P)H): COCMIDRAFT_37533. Alternatively: Ammonia + 3 NADP+ + 2 H2O <=> Nitrite + 3 NADPH + 3 H+ (R00789, EC 1.7.1.4). Catalysed by nitrite reductase (NAD(P)H): COCMIDRAFT_37533.

Further reactions
Ammonia => L-Glutamine. ATP + L-Glutamate + Ammonia <=> ADP + Orthophosphate + L-Glutamine (R00253, EC 6.3.1.2). Catalysed by glutamine synthetase: COCMIDRAFT_22344, COCMIDRAFT_92493.
L-Glutamate <=> Ammonia. L-Glutamate + NAD+ + H2O <=> 2-Oxoglutarate + Ammonia + NADH + H+ (R00243, EC 1.4.1.2). Catalysed by glutamate dehydrogenase: COCMIDRAFT_3073.
L-Glutamate <=> Ammonia. L-Glutamate + NADP+ + H2O <=> 2-Oxoglutarate + Ammonia + NADPH + H+ (R00248, EC 1.4.1.4). Catalysed by glutamate dehydrogenase (NADP+): COCMIDRAFT_96916.
L-Glutamine => L-Glutamate. 2 L-Glutamate + NAD+ <=> L-Glutamine + 2-Oxoglutarate + NADH + H+ (R00093, EC 1.4.1.14). Catalysed by glutamate synthase (NADH): COCMIDRAFT_10233.
CO2 => HCO3-. HCO3- + H+ <=> CO2 + H2O (R10092, EC 4.2.1.1). Catalysed by carbonic anhydrase: COCMIDRAFT_1877, COCMIDRAFT_32584, COCMIDRAFT_85642.
HCO3- + Cyanate => Carbamate. Cyanate + H+ + HCO3- <=> CO2 + Carbamate (R03546, EC 4.2.1.104). Catalysed by cyanate lyase: COCMIDRAFT_33692.
2-Nitropropane => Nitrite. Ethylnitronate + Oxygen + Reduced FMN <=> Acetaldehyde + Nitrite + FMN + H2O (R00025, EC 1.13.12.16). Catalysed by nitronate monooxygenase: COCMIDRAFT_107492.
Formamide => Ammonia + Formate. Formamide + H2O <=> Formate + Ammonia (R00524, EC 3.5.1.49). Catalysed by formamidase: COCMIDRAFT_79838.
Nitrile => Ammonia. Nitrile + 2 H2O <=> Carboxylate + Ammonia (R00540, EC 3.5.5.1). Catalysed by nitrilase: COCMIDRAFT_101352, COCMIDRAFT_102937, COCMIDRAFT_30655, COCMIDRAFT_88741.
Nitroalkane => Nitrite. Nitroalkane + H2O + Oxygen <=> Aldehyde + Nitrite + Hydrogen peroxide (R10388, EC 1.7.3.1). Catalysed by nitroalkane oxidase: COCMIDRAFT_92255.
Nitroalkane => Nitrite. Nitroalkane + H2O + Oxygen <=> Ketone + Nitrite + Hydrogen peroxide (R10389, EC 1.7.3.1). Catalysed by nitroalkane oxidase: COCMIDRAFT_92255.

Other genes on the map
COCMIDRAFT_96542: hypothetical protein [K02575]

Modules complete in this genome
Assimilatory nitrate reduction, nitrate => ammonia (M00531)
